Ascorbate and aldarate metabolism - Pseudomonas piscis
KEGG pathway ppii00053
Organism: Pseudomonas piscis (Prokaryotes > Bacteria > other Gammaproteobacteria > Pseudomonas)
Projected from a reference pathway through KEGG orthologs, so not all of it need apply to this organism.
Class: Metabolism > Carbohydrate metabolism

## UDP-GlcA/GalA biosynthesis, UDP-Glc => UDP-GlcA => UDP-GalA (module M00999, complete in this genome)
1. UDP-glucose => UDP-glucuronate. UDP-glucose + H2O + 2 NAD+ <=> UDP-glucuronate + 2 NADH + 2 H+ (R00286, EC 1.1.1.22). Catalysed by UDPglucose 6-dehydrogenase: QL104_16075, QL104_16185.
2. UDP-glucuronate <=> UDP-D-galacturonate (R01385, EC 5.1.3.6). Catalysed by UDP-glucuronate 4-epimerase: QL104_16190.

## Further reactions
L-Galactose => L-Galactono-1,4-lactone. L-Galactose + NAD+ <=> L-Galactono-1,4-lactone + NADH + H+ (R07675, EC 1.1.1.122). Catalysed by D-threo-aldose 1-dehydrogenase: QL104_01675.
D-Glucuronolactone <=> D-Glucarate. D-Glucuronolactone + NAD+ + 2 H2O <=> D-Glucarate + NADH + H+ (R02957, EC 1.2.1.3). Catalysed by aldehyde dehydrogenase (NAD+): QL104_26390.
2,5-Dioxopentanoate <=> 2-Oxoglutarate. 2,5-Dioxopentanoate + NADP+ + H2O <=> 2-Oxoglutarate + NADPH + H+ (R00264, EC 1.2.1.26, 1.2.1.3). Catalysed by aldehyde dehydrogenase (NAD+): QL104_26390; 2,5-dioxopentanoate dehydrogenase: QL104_07775, QL104_08005.
L-Lyxonate => 2-Dehydro-3-deoxy-L-arabinonate. L-Lyxonate <=> 2-Dehydro-3-deoxy-L-arabinonate + H2O (R12761, EC 4.2.1.176). Catalysed by L-lyxonate dehydratase: QL104_07995.

## Modules complete in this genome
UDP-GlcA/GalA biosynthesis, UDP-Glc => UDP-GlcA => UDP-GalA (M00999)
